Clusters of the STRING functional association network
Organism: Bacillus cytotoxicus NVH 391-98

DNA N-glycosylase activity, and Metallopeptidase activity: ABS21048.1, ABS21571.1, ABS21572.1, ABS21574.1, ABS21575.1
Mixed, incl. DNA dealkylation, and E-Z type HEAT repeats: queG, ABS20825.1, ABS21843.1, ABS23623.1, ABS23624.1
Mostly uncharacterized, incl. Spore germination protein gerPA/gerPF, and Methyltransferase domain 25: ABS21211.1, ABS21212.1, ABS21599.1, ABS21600.1, ABS21601.1, ABS21602.1, ABS21902.1, ABS21904.1, ABS21905.1, ABS21920.1, ABS21921.1, ABS21922.1, ABS21923.1, ABS22021.1, ABS22022.1, ABS22138.1, ABS22489.1, ABS22490.1
Mixed, incl. Spore germination protein gerPA/gerPF, and Methyltransferase domain 25: ABS21599.1, ABS21600.1, ABS21601.1, ABS21602.1, ABS21902.1, ABS21904.1, ABS21905.1, ABS22021.1, ABS22022.1, ABS22138.1, ABS22489.1, ABS22490.1
Mixed, incl. Methyltransferase domain 25, and Single-stranded RNA binding: ABS21902.1, ABS21904.1, ABS21905.1, ABS22138.1, ABS22489.1, ABS22490.1
Mixed, incl. ABC transporter Uup, C-terminal, and mRNA catabolic process: ABS21211.1, ABS21212.1, ABS21920.1, ABS21921.1, ABS21922.1, ABS21923.1
Mixed, incl. S-layer homology domain, and LytR_cpsA_psr family: UGlcNAcDH, ABS20839.1, ABS20840.1, ABS20875.1, ABS20876.1, ABS21055.1, ABS21058.1, ABS21059.1, ABS21060.1, ABS21141.1, ABS21186.1, ABS21187.1, ABS21342.1, ABS21750.1, ABS21814.1, ABS22114.1, ABS22467.1, ABS22575.1, ABS22871.1, ABS22874.1, ABS22988.1, ABS23656.1, ABS23659.1, ABS23660.1, ABS23676.1, ABS23937.1, ABS23938.1, ABS24118.1, ABS24119.1, ABS24120.1
S-layer homology domain, and Teichoic acid metabolic process: UGlcNAcDH, ABS21055.1, ABS21058.1, ABS21059.1, ABS21060.1, ABS21141.1, ABS21186.1, ABS21187.1, ABS21750.1, ABS21814.1, ABS22575.1, ABS23656.1, ABS23659.1, ABS23660.1, ABS23676.1, ABS23937.1, ABS23938.1, ABS24118.1, ABS24119.1, ABS24120.1
S-layer homology domain, and Teichoic acid metabolic process: UGlcNAcDH, ABS21055.1, ABS21058.1, ABS21059.1, ABS21060.1, ABS21186.1, ABS21187.1, ABS22575.1, ABS23656.1, ABS23676.1, ABS23937.1, ABS23938.1, ABS24118.1, ABS24119.1, ABS24120.1
Teichoic acid metabolic process, and Glycosyl transferase 4-like: UGlcNAcDH, ABS21058.1, ABS23937.1, ABS23938.1, ABS24118.1, ABS24119.1
Aminoacyl-tRNA biosynthesis: serS, metG, lysS, gltX, gatC, gatA, gatB, proS, ABS20833.1, trpS, argS, ABS22521.1, ABS22613.1, proS-2, ileS, alaS, aspS, hisS, valS, asnS, pheT, pheS, tyrS, leuS, glyQS, argS-2, ABS24065.1, ABS24066.1
S-layer homology domain: ABS21055.1, ABS21186.1, ABS21187.1, ABS22575.1, ABS23676.1
Aminoacyl-tRNA biosynthesis: serS, metG, lysS, gltX, gatC, gatA, gatB, proS, ABS20833.1, argS, ABS22521.1, proS-2, ileS, alaS, aspS, hisS, valS, asnS, pheT, pheS, tyrS, leuS, glyQS
VanW like protein, and CAP domain: ABS20875.1, ABS20876.1, ABS21342.1, ABS22467.1, ABS22988.1
tRNA aminoacylation for protein translation: serS, metG, lysS, gltX, proS, argS, proS-2, ileS, aspS, hisS, valS, pheT, pheS, tyrS, leuS, glyQS
Mixed, incl. O-Antigen nucleotide sugar biosynthesis, and Glycosyl transferase, family 1: UXNAcS, ABS21114.1, ABS21115.1, ABS21116.1, ABS21117.1, ABS21118.1, ABS21119.1, ABS21266.1, ABS21267.1, ABS21268.1, ABS21269.1, ABS21270.1, ABS21271.1, ABS21272.1, ABS21694.1, ABS21695.1, ABS21848.1, ABS22339.1, ABS22340.1, ABS22341.1, ABS22342.1, ABS22343.1, ABS22344.1, ABS22345.1, ABS22346.1, ABS22347.1, ABS22412.1, ABS23038.1, ABS24131.1, ABS24132.1, ABS24147.1
O-Antigen nucleotide sugar biosynthesis, and Glycosyltransferase like family: UXNAcS, ABS21114.1, ABS21115.1, ABS21116.1, ABS21117.1, ABS21118.1, ABS21119.1, ABS21266.1, ABS21267.1, ABS21268.1, ABS21269.1, ABS21270.1, ABS21271.1, ABS21272.1, ABS22339.1, ABS22340.1, ABS22341.1, ABS22342.1, ABS22412.1, ABS24131.1, ABS24132.1, ABS24147.1
O-Antigen nucleotide sugar biosynthesis, and Glycosyltransferase like family: UXNAcS, ABS21266.1, ABS21267.1, ABS21268.1, ABS21269.1, ABS21270.1, ABS21271.1, ABS21272.1, ABS22339.1, ABS22340.1, ABS22341.1, ABS22342.1, ABS22412.1, ABS24131.1, ABS24132.1, ABS24147.1
O-Antigen nucleotide sugar biosynthesis: UXNAcS, ABS22339.1, ABS22340.1, ABS22341.1, ABS22342.1, ABS22412.1, ABS24147.1
tRNA aminoacylation for protein translation: metG, lysS, gltX, proS, argS, proS-2, ileS, pheT, pheS, tyrS, leuS
Polyketide sugar unit biosynthesis: ABS21269.1, ABS21270.1, ABS21271.1, ABS21272.1, ABS24132.1
Mixed, incl. NAD dependent epimerase/dehydratase family, and Cytidylyltransferase activity: ABS21114.1, ABS21115.1, ABS21116.1, ABS21117.1, ABS21118.1, ABS21119.1
Anticodon-binding domain of tRNA ligase, and tRNA synthetases class II (D, K and N): metG, lysS, gltX, ileS, leuS
Mixed, incl. Spore coat protein CotS, and Glycosyltransferase Family 4: ABS21848.1, ABS22343.1, ABS22344.1, ABS22345.1, ABS22346.1, ABS22347.1
Mixed, incl. Collagen, and Gluconate transporter: ABS21124.1, ABS21265.1, ABS21938.1, ABS21939.1, ABS21940.1, ABS21971.1, ABS21972.1, ABS21973.1, ABS21974.1, ABS21975.1, ABS21976.1, ABS22008.1, ABS22181.1, ABS22627.1, ABS22648.1, ABS23447.1, ABS23726.1, ABS23727.1, ABS23834.1, ABS23835.1
Mixed, incl. NADPH regeneration, and Citrate transporter: ABS21971.1, ABS21972.1, ABS21973.1, ABS21974.1, ABS21975.1, ABS21976.1, ABS22648.1
Mixed, incl. Collagen, and Sister chromatid cohesion: ABS21124.1, ABS21265.1, ABS22008.1, ABS22627.1, ABS23447.1, ABS23834.1, ABS23835.1
Mixed, incl. NodB homology domain, and Mannosylation: ABS20518.1, ABS20657.1, ABS20658.1, ABS20659.1, ABS20672.1, ABS20766.1, ABS20767.1, ABS20768.1, ABS20770.1, ABS20771.1, ABS21166.1, ABS21424.1, ABS21425.1, ABS21426.1, ABS21427.1, ABS21815.1, ABS21816.1, ABS21817.1, ABS22281.1, ABS22515.1, ABS22516.1, ABS23662.1, ABS23768.1, ABS23769.1, ABS23939.1, ABS23961.1, ABS23962.1, ABS24125.1, ABS24126.1, ABS24127.1, ABS24128.1, ABS24129.1, ABS24130.1
Mixed, incl. NodB homology domain, and Glycosyl transferase family 2: ABS20518.1, ABS20766.1, ABS20767.1, ABS20768.1, ABS20770.1, ABS20771.1, ABS21424.1, ABS21425.1, ABS21426.1, ABS21427.1, ABS21815.1, ABS21816.1, ABS21817.1, ABS22281.1, ABS22515.1, ABS22516.1, ABS23939.1, ABS23961.1, ABS23962.1
Mixed, incl. NodB homology domain, and Glycosyl transferase family 2: ABS20518.1, ABS21424.1, ABS21425.1, ABS21426.1, ABS21427.1, ABS22281.1, ABS22515.1, ABS22516.1, ABS23939.1, ABS23961.1, ABS23962.1
NodB homology domain, and Nucleotide cyclase: ABS20518.1, ABS22281.1, ABS22515.1, ABS23939.1, ABS23961.1, ABS23962.1
Mixed, incl. DNA dealkylation, and (Uracil-5)-methyltransferase family: ABS20766.1, ABS20767.1, ABS20768.1, ABS20770.1, ABS20771.1
Mixed, incl. Mannosylation, and Transposase DDE domain: ABS20672.1, ABS21166.1, ABS23662.1, ABS23768.1, ABS23769.1, ABS24125.1, ABS24126.1, ABS24127.1, ABS24128.1, ABS24129.1, ABS24130.1
Mannosylation, and Xylan catabolic process: ABS20672.1, ABS23662.1, ABS24128.1, ABS24129.1, ABS24130.1
Mixed, incl. Protein of unknown function DUF975, and Glycosyl hydrolases family 25: ABS20664.1, ABS21803.1, ABS21804.1, ABS21805.1, ABS22023.1, ABS23661.1, ABS23746.1, ABS24011.1, ABS24012.1, ABS24133.1, ABS24134.1
Mixed, incl. Glycosyl hydrolases family 25, and Glycosyltransferase like family 2: ABS21803.1, ABS21804.1, ABS21805.1, ABS22023.1, ABS24133.1, ABS24134.1
Protein of unknown function DUF975, and Sulfatase: ABS20664.1, ABS23661.1, ABS23746.1, ABS24011.1, ABS24012.1
Extracellular region, and Glycerophospholipid metabolism: ABS20731.1, ABS20772.1, ABS20868.1, ABS20916.1, ABS20917.1, ABS20918.1, ABS20919.1, ABS21020.1, ABS21202.1, ABS21203.1, ABS21241.1, ABS21327.1, ABS21331.1, ABS21463.1, ABS21825.1, ABS21826.1, ABS21856.1, ABS21909.1, ABS21930.1, ABS21953.1, ABS22211.1, ABS22393.1, ABS22459.1, ABS22460.1, ABS22461.1, ABS22463.1, ABS22468.1, ABS22469.1, ABS22470.1, cinA, ABS22669.1, ABS23130.1, psd, ABS23292.1, ABS23760.1, ABS23821.1, ABS24054.1, ABS24077.1, ABS24078.1, ABS24079.1
Mixed, incl. Glycerophospholipid metabolism, and FTP domain: ABS20731.1, ABS20772.1, ABS20868.1, ABS20916.1, ABS20917.1, ABS20918.1, ABS20919.1, ABS21020.1, ABS21241.1, ABS21331.1, ABS21463.1, ABS21856.1, ABS21909.1, ABS21930.1, ABS21953.1, ABS22211.1, ABS22393.1, ABS22463.1, cinA, ABS22669.1, psd, ABS23292.1, ABS23760.1, ABS23821.1, ABS24054.1
Glycerophospholipid metabolism, and Endonuclease/exonuclease/phosphatase: ABS20772.1, ABS20916.1, ABS20917.1, ABS20918.1, ABS20919.1, ABS21241.1, ABS21463.1, ABS21856.1, cinA, ABS22669.1, psd, ABS23760.1, ABS24054.1
